Organism: Bos taurus

Inferred computationally, by protein orthology, from the curated human pathway; names of forms and residue numbers follow that pathway's proteins.

Steps in order:

Step 1. Opioid dissociates from MOR
Equation: Opioid:MOR [plasma membrane] => OPRM1 [plasma membrane] + Opioid peptide [extracellular region]
Where:
  Opioid:MOR = complex of OPRM1, Opioid peptide
  Opioid peptide = any of POMC(237-267), PDYN(226-230)
Evidence (PubMed): 16682505, 15272312
Followed by: step 2

Step 2. Opioid binds MOR
Equation: OPRM1 [plasma membrane] + Opioid peptide [extracellular region] => Opioid:MOR [plasma membrane]
Evidence (PubMed): 7905839
Leads on, in another pathway, to: The high affinity receptor complex binds to G-protein

Members (sub-pathways included) (68): A0A3Q1LUT3, A0A3Q1LVV4, A0A3Q1MR28, ADCY1, ADCY2, ADCY3, ADCY4, ADCY5, ADCY6, ADCY8, ADCY9, CAMK4, CAMKK1, CAMKK2, CDK5, F1MZX0, GNA11, GNA14, GNAI1, GNAI2, GNAI3, GNAL, GNAQ, GNAT3, GNB1, GNB2, GNB3, GNB4, GNB5, GNG10, GNG11, GNG12, GNG13, GNG2, GNG3, GNG4, GNG5, GNG7, GNG8, GNGT1, GNGT2, GRK2, MAPK1, OPRM1, PDE1A, PDE1B, PDE1C, PDE4A, PDE4B, PDE4C, PDE4D, PDYN, PLA2G4A, PLCB1, PLCB4, POMC, PPP1CA, PPP1R1B, PPP2CA, PPP2CB, PPP2R1A, PPP2R1B, PPP2R5D, PRKACA, PRKAR1A, PRKAR1B, PRKAR2A, PRKAR2B

Name of the pathway: Opioid Signalling
Reactome R-BTA-111885

Part of: G alpha (i) signalling events
Sub-pathways:
- G-protein mediated events
- G-protein activation
- DARPP-32 events

Evidence (PubMed): 9422713, 16612131, 9218123